MapMan bin: Photosynthesis > photophosphorylation > photosystem II > PS-II complex > reaction center complex
Species: Spirodela polyrhiza
Database: MapMan bin assignment (MapMan store resource 545)
Identifier: 1.1.1.2.1
Parent bin: Photosynthesis > photophosphorylation > photosystem II > PS-II complex
Child terms with annotated genes: Photosynthesis > photophosphorylation > photosystem II > PS-II complex > reaction center complex > component D1/PsbA (1); Photosynthesis > photophosphorylation > photosystem II > PS-II complex > reaction center complex > component D2/PsbD (2); Photosynthesis > photophosphorylation > photosystem II > PS-II complex > reaction center complex > component CP47/PsbB (2); Photosynthesis > photophosphorylation > photosystem II > PS-II complex > reaction center complex > component CP43/PsbC (1); Photosynthesis > photophosphorylation > photosystem II > PS-II complex > reaction center complex > cytochrome b559 heterodimer (3); Photosynthesis > photophosphorylation > photosystem II > PS-II complex > reaction center complex > component PsbI (1)

Photosynthesis > photophosphorylation > photosystem II > PS-II complex > reaction center complex > component D1/PsbA (1):
- yp_004769610.1

Photosynthesis > photophosphorylation > photosystem II > PS-II complex > reaction center complex > component D2/PsbD (2):
- spipo0g0140600
- yp_004769625.1

Photosynthesis > photophosphorylation > photosystem II > PS-II complex > reaction center complex > component CP47/PsbB (2):
spipo0g0110400, yp_004769654.1

Photosynthesis > photophosphorylation > photosystem II > PS-II complex > reaction center complex > component CP43/PsbC (1):
yp_004769626.1

Photosynthesis > photophosphorylation > photosystem II > PS-II complex > reaction center complex > cytochrome b559 heterodimer (3):
- yp_004769647.1
- spipo0g0132300
- yp_004769646.1

Photosynthesis > photophosphorylation > photosystem II > PS-II complex > reaction center complex > component PsbI (1):
- yp_004769614.1
